Organism: Hoylesella buccalis ATCC 35310. Proteins placed by automatic annotation (unreviewed entries).

Sub-pathway: protein N(6)-(lipoyl)lysine from octanoyl-[acyl-carrier-protein]
Step 2 of 2: lipoyl synthase (EC 2.8.1.8). Genes: lipA (HMPREF0650_1209, D1W8X1)
  [[Fe-S] cluster scaffold protein carrying a second [4Fe-4S](2+) cluster] + N(6)-octanoyl-L-lysyl-[protein] + 2 oxidized [2Fe-2S]-[ferredoxin] + 2 S-adenosyl-L-methionine + 4 H(+) = [[Fe-S] cluster scaffold protein] + N(6)-[(R)-dihydrolipoyl]-L-lysyl-[protein] + 4 Fe(3+) + 2 hydrogen sulfide + 2 5'-deoxyadenosine + 2 L-methionine + 2 reduced [2Fe-2S]-[ferredoxin] [RHEA:16585]

Pathway: protein lipoylation via endogenous pathway (protein modification) in Hoylesella buccalis ATCC 35310.
